Organism: Astatotilapia calliptera. Proteins placed by automatic annotation (unreviewed entries).

Sub-pathway: GMP from XMP (L-Gln route)
Step 1 of 1: GMP synthase (glutamine-hydrolyzing) (EC 6.3.5.2). Genes: GMPS (A0A3P8NIL6)
  XMP + L-glutamine + ATP + H2O = GMP + L-glutamate + AMP + diphosphate + 2 H(+) [RHEA:11680]

Not placed at a step:
Other members. Genes: GMPS (A0A3P8NIS9)

Pathway: GMP biosynthesis (purine metabolism) in Astatotilapia calliptera.
